A KEGG organism pathway
Organism: Pseudoblastomonas marina (Prokaryotes > Bacteria > Alphaproteobacteria > Pseudoblastomonas)
Derived from the reference map by orthology, which does not show that the pathway is active here.

Reactions:
- Palmitoyl-CoA => 3-Dehydrosphinganine. Palmitoyl-CoA + L-Serine <=> 3-Dehydrosphinganine + CoA + CO2 (R01281, EC 2.3.1.50). Catalysed by serine palmitoyltransferase: T8S45_10770.
- 3-Dehydrosphinganine => Oxidized ceramide. 3-Dehydrosphinganine + Acyl-CoA <=> Oxidized ceramide + CoA (R13552, EC 2.3.1.-). Catalysed by bacterial ceramide synthase: T8S45_09760.
- Oxidized ceramide <=> Dihydroceramide (R13564, EC 1.-.-.-). Catalysed by ceramide reductase: T8S45_07890.

This pathway is Sphingolipid metabolism - Pseudoblastomonas marina.
KEGG pathway bmaa00600
Class: Metabolism > Lipid metabolism
